# Sopen08g001310 targets

Organism: Solanum pennellii
Source: PlantRegMap
Method: promoter scan with the factor's binding motif, no further support

Genes with the motif in their promoter (1627):
Sopen00g001220, Sopen00g001540, Sopen00g002240, Sopen00g002420, Sopen00g002790, Sopen00g003110, Sopen00g003340, Sopen00g003450, Sopen00g003610, Sopen00g003910, Sopen00g004250, Sopen00g004420, Sopen00g006130, Sopen00g006160, Sopen00g006240, Sopen00g006250, Sopen00g006560, Sopen00g006680, Sopen00g006970, Sopen00g006980, Sopen00g006990, Sopen00g008050, Sopen00g008330, Sopen00g009360, Sopen00g010070,
Sopen00g010650, Sopen00g012800, Sopen00g012920, Sopen00g013350, Sopen00g013560, Sopen00g013800, Sopen00g014090, Sopen00g014250, Sopen01g001660, Sopen01g001840, Sopen01g001930, Sopen01g002040, Sopen01g002140, Sopen01g002270, Sopen01g002330, Sopen01g002420, Sopen01g002440, Sopen01g002670, Sopen01g002690, Sopen01g003070, Sopen01g003080, Sopen01g003480, Sopen01g003510, Sopen01g003540, Sopen01g003680,
Sopen01g003770, Sopen01g004170, Sopen01g004330, Sopen01g004410, Sopen01g004450, Sopen01g004470, Sopen01g005050, Sopen01g005640, Sopen01g005800, Sopen01g006320, Sopen01g006350, Sopen01g006400, Sopen01g006420, Sopen01g006580, Sopen01g006930, Sopen01g007510, Sopen01g007650, Sopen01g007680, Sopen01g007700, Sopen01g007900, Sopen01g007990, Sopen01g008140, Sopen01g008190, Sopen01g008210, Sopen01g008310,
Sopen01g008400, Sopen01g008470, Sopen01g008620, Sopen01g008630, Sopen01g008970, Sopen01g009390, Sopen01g010160, Sopen01g010440, Sopen01g010730, Sopen01g010890, Sopen01g011280, Sopen01g011700, Sopen01g012450, Sopen01g012560, Sopen01g012720, Sopen01g012850, Sopen01g012870, Sopen01g013710, Sopen01g014910, Sopen01g015020, Sopen01g015260, Sopen01g015670, Sopen01g016860, Sopen01g016880, Sopen01g017580,
Sopen01g017640, Sopen01g018270, Sopen01g018380, Sopen01g018560, Sopen01g019050, Sopen01g020720, Sopen01g020780, Sopen01g020860, Sopen01g021170, Sopen01g021180, Sopen01g021520, Sopen01g021650, Sopen01g021770, Sopen01g022080, Sopen01g022390, Sopen01g022530, Sopen01g022680, Sopen01g022850, Sopen01g023080, Sopen01g023910, Sopen01g024050, Sopen01g024260, Sopen01g024370, Sopen01g024840, Sopen01g025150,
Sopen01g025310, Sopen01g025730, Sopen01g025740, Sopen01g025800, Sopen01g025910, Sopen01g026280, Sopen01g026790, Sopen01g027320, Sopen01g027590, Sopen01g028860, Sopen01g028910, Sopen01g029120, Sopen01g029130, Sopen01g029430, Sopen01g029670, Sopen01g029720, Sopen01g029840, Sopen01g029970, Sopen01g030620, Sopen01g030630, Sopen01g030780, Sopen01g030790, Sopen01g031310, Sopen01g031420, Sopen01g031630,
Sopen01g031640, Sopen01g031700, Sopen01g031940, Sopen01g032300, Sopen01g032320, Sopen01g032340, Sopen01g032410, Sopen01g032420, Sopen01g032570, Sopen01g032630, Sopen01g032990, Sopen01g033190, Sopen01g033540, Sopen01g033560, Sopen01g033760, Sopen01g033790, Sopen01g033830, Sopen01g033870, Sopen01g034240, Sopen01g034530, Sopen01g034570, Sopen01g034910, Sopen01g035070, Sopen01g035660, Sopen01g036030,
Sopen01g036210, Sopen01g036310, Sopen01g036400, Sopen01g036840, Sopen01g037100, Sopen01g037170, Sopen01g037390, Sopen01g037520, Sopen01g037660, Sopen01g037780, Sopen01g037890, Sopen01g038500, Sopen01g038690, Sopen01g038860, Sopen01g038990, Sopen01g039050, Sopen01g039110, Sopen01g039160, Sopen01g039410, Sopen01g039460, Sopen01g039630, Sopen01g039640, Sopen01g039770, Sopen01g040350, Sopen01g040420,
Sopen01g040920, Sopen01g040960, Sopen01g041560, Sopen01g041660, Sopen01g041700, Sopen01g041940, Sopen01g042480, Sopen01g042650, Sopen01g042740, Sopen01g043270, Sopen01g043350, Sopen01g043420, Sopen01g043900, Sopen01g044330, Sopen01g044490, Sopen01g044730, Sopen01g044740, Sopen01g044900, Sopen01g045350, Sopen01g045580, Sopen01g047540, Sopen01g047650, Sopen01g047900, Sopen01g047980, Sopen01g048120,
Sopen01g048200, Sopen01g048210, Sopen01g048240, Sopen01g048360, Sopen01g048460, Sopen01g048660, Sopen01g048840, Sopen01g049200, Sopen01g049210, Sopen01g049630, Sopen01g050240, Sopen01g050840, Sopen01g050870, Sopen01g051260, Sopen01g051270, Sopen01g051330, Sopen01g051370, Sopen01g051530, Sopen01g051790, Sopen01g051910, Sopen01g051970, Sopen01g052060, Sopen01g052110, Sopen01g052270, Sopen01g052310,
Sopen01g052350, Sopen01g052530, Sopen01g052720, Sopen01g053080, Sopen01g053120, Sopen01g053490, Sopen01g053500, Sopen01g053670, Sopen01g053760, Sopen01g053840, Sopen01g053980, Sopen01g054070, Sopen01g054230, Sopen02g001320, Sopen02g001800, Sopen02g002280, Sopen02g002430, Sopen02g002530, Sopen02g002770, Sopen02g004240, Sopen02g004320, Sopen02g004690, Sopen02g004710, Sopen02g005710, Sopen02g005730,
Sopen02g006190, Sopen02g006420, Sopen02g006650, Sopen02g006730, Sopen02g006770, Sopen02g007030, Sopen02g007040, Sopen02g008140, Sopen02g008380, Sopen02g008390, Sopen02g008870, Sopen02g008910, Sopen02g008960, Sopen02g009960, Sopen02g010230, Sopen02g011120, Sopen02g011790, Sopen02g012130, Sopen02g012750, Sopen02g012970, Sopen02g013080, Sopen02g013090, Sopen02g013890, Sopen02g014200, Sopen02g014220,
Sopen02g014330, Sopen02g014360, Sopen02g014810, Sopen02g014970, Sopen02g015060, Sopen02g015360, Sopen02g015460, Sopen02g015470, Sopen02g015560, Sopen02g015920, Sopen02g016040, Sopen02g016120, Sopen02g016440, Sopen02g016510, Sopen02g016790, Sopen02g017070, Sopen02g017140, Sopen02g017720, Sopen02g017980, Sopen02g018550, Sopen02g018600, Sopen02g018870, Sopen02g019210, Sopen02g019620, Sopen02g019900,
Sopen02g020250, Sopen02g020270, Sopen02g020510, Sopen02g020750, Sopen02g021110, Sopen02g021380, Sopen02g022390, Sopen02g022640, Sopen02g022990, Sopen02g023000, Sopen02g023010, Sopen02g023020, Sopen02g023190, Sopen02g023240, Sopen02g023310, Sopen02g023800, Sopen02g023870, Sopen02g023900, Sopen02g023950, Sopen02g023990, Sopen02g024060, Sopen02g024200, Sopen02g024220, Sopen02g024300, Sopen02g024430,
Sopen02g024790, Sopen02g024850, Sopen02g024880, Sopen02g025120, Sopen02g025270, Sopen02g025340, Sopen02g025350, Sopen02g025530, Sopen02g025600, Sopen02g026050, Sopen02g026140, Sopen02g027180, Sopen02g027320, Sopen02g027450, Sopen02g027890, Sopen02g028460, Sopen02g029130, Sopen02g029350, Sopen02g029870, Sopen02g030180, Sopen02g030210, Sopen02g030280, Sopen02g030320, Sopen02g030610, Sopen02g030750,
Sopen02g030980, Sopen02g031150, Sopen02g031510, Sopen02g031570, Sopen02g031610, Sopen02g031630, Sopen02g031960, Sopen02g032640, Sopen02g032780, Sopen02g033290, Sopen02g033340, Sopen02g033880, Sopen02g033970, Sopen02g034100, Sopen02g034110, Sopen02g034270, Sopen02g034330, Sopen02g034360, Sopen02g034680, Sopen02g035040, Sopen02g035420, Sopen02g035450, Sopen02g035830, Sopen02g036010, Sopen02g036350,
Sopen02g036460, Sopen02g036470, Sopen02g036720, Sopen02g036790, Sopen02g036950, Sopen02g037110, Sopen02g037370, Sopen02g037640, Sopen02g037680, Sopen02g037780, Sopen02g038050, Sopen02g038310, Sopen02g038810, Sopen02g039040, Sopen02g039190, Sopen03g001010, Sopen03g001330, Sopen03g001500, Sopen03g001780, Sopen03g001790, Sopen03g002770, Sopen03g002810, Sopen03g002950, Sopen03g003210, Sopen03g003330,
Sopen03g004480, Sopen03g004620, Sopen03g004650, Sopen03g004700, Sopen03g004820, Sopen03g005060, Sopen03g005170, Sopen03g005430, Sopen03g005470, Sopen03g005490, Sopen03g005700, Sopen03g006570, Sopen03g006590, Sopen03g006810, Sopen03g006860, Sopen03g007350, Sopen03g007390, Sopen03g007590, Sopen03g007830, Sopen03g008080, Sopen03g008170, Sopen03g008300, Sopen03g008590, Sopen03g009360, Sopen03g010130,
Sopen03g010240, Sopen03g011350, Sopen03g011650, Sopen03g012060, Sopen03g013270, Sopen03g013300, Sopen03g013680, Sopen03g013710, Sopen03g014250, Sopen03g015550, Sopen03g016280, Sopen03g016890, Sopen03g017740, Sopen03g018210, Sopen03g020190, Sopen03g020430, Sopen03g021040, Sopen03g021580, Sopen03g021590, Sopen03g021620, Sopen03g021640, Sopen03g021690, Sopen03g021820, Sopen03g022170, Sopen03g022420,
Sopen03g022590, Sopen03g022710, Sopen03g022820, Sopen03g023290, Sopen03g023300, Sopen03g023940, Sopen03g024200, Sopen03g024870, Sopen03g025210, Sopen03g025320, Sopen03g025500, Sopen03g025620, Sopen03g026040, Sopen03g026050, Sopen03g026170, Sopen03g026310, Sopen03g027120, Sopen03g027210, Sopen03g027300, Sopen03g027400, Sopen03g027570, Sopen03g027680, Sopen03g027720, Sopen03g027870, Sopen03g028040,
Sopen03g028200, Sopen03g028520, Sopen03g028690, Sopen03g028730, Sopen03g029210, Sopen03g029480, Sopen03g029570, Sopen03g030580, Sopen03g030600, Sopen03g030750, Sopen03g030760, Sopen03g030830, Sopen03g031010, Sopen03g031180, Sopen03g031660, Sopen03g031670, Sopen03g031880, Sopen03g032380, Sopen03g032600, Sopen03g032670, Sopen03g032720, Sopen03g032910, Sopen03g032950, Sopen03g033040, Sopen03g033230,
Sopen03g033420, Sopen03g033470, Sopen03g033500, Sopen03g033550, Sopen03g033600, Sopen03g033610, Sopen03g033710, Sopen03g033740, Sopen03g033860, Sopen03g034070, Sopen03g034080, Sopen03g034090, Sopen03g034470, Sopen03g034660, Sopen03g034670, Sopen03g034750, Sopen03g034940, Sopen03g034970, Sopen03g035290, Sopen03g035320, Sopen03g035420, Sopen03g035480, Sopen03g035660, Sopen03g035810, Sopen03g035920,
Sopen03g035940, Sopen03g036180, Sopen03g036500, Sopen03g036560, Sopen03g036570, Sopen03g036590, Sopen03g036750, Sopen03g036780, Sopen03g036910, Sopen03g036920, Sopen03g036960, Sopen03g037030, Sopen03g037260, Sopen03g037570, Sopen03g037670, Sopen03g038300, Sopen03g038560, Sopen03g038680, Sopen03g038880, Sopen03g038900, Sopen03g039040, Sopen03g039630, Sopen03g039690, Sopen03g039770, Sopen03g040160,
Sopen03g040280, Sopen03g040360, Sopen03g040520, Sopen03g040620, Sopen03g040690, Sopen03g040830, Sopen03g040840, Sopen03g041030, Sopen03g041400, Sopen03g041420, Sopen03g041480, Sopen03g041780, Sopen04g001170, Sopen04g001250, Sopen04g001370, Sopen04g001580, Sopen04g001890, Sopen04g002190, Sopen04g002350, Sopen04g002550, Sopen04g003060, Sopen04g003350, Sopen04g003710, Sopen04g003730, Sopen04g004110,
Sopen04g004200, Sopen04g004230, Sopen04g004310, Sopen04g004420, Sopen04g004440, Sopen04g004560, Sopen04g004780, Sopen04g005350, Sopen04g005590, Sopen04g005610, Sopen04g005790, Sopen04g006180, Sopen04g006490, Sopen04g006820, Sopen04g006920, Sopen04g007170, Sopen04g007290, Sopen04g007300, Sopen04g007740, Sopen04g007830, Sopen04g007850, Sopen04g008080, Sopen04g008090, Sopen04g008320, Sopen04g008390,
Sopen04g009130, Sopen04g009370, Sopen04g010040, Sopen04g011000, Sopen04g011180, Sopen04g013140, Sopen04g013960, Sopen04g014260, Sopen04g014920, Sopen04g014970, Sopen04g015170, Sopen04g016380, Sopen04g017470, Sopen04g017740, Sopen04g018150, Sopen04g018240, Sopen04g018430, Sopen04g018840, Sopen04g019300, Sopen04g019880, Sopen04g019900, Sopen04g020190, Sopen04g020480, Sopen04g020560, Sopen04g020990,
Sopen04g021460, Sopen04g021710, Sopen04g021970, Sopen04g022010, Sopen04g022220, Sopen04g023050, Sopen04g023070, Sopen04g023140, Sopen04g023370, Sopen04g023660, Sopen04g023990, Sopen04g024170, Sopen04g024400, Sopen04g024690, Sopen04g024790, Sopen04g024860, Sopen04g025320, Sopen04g025370, Sopen04g026260, Sopen04g026930, Sopen04g027060, Sopen04g027180, Sopen04g027300, Sopen04g027320, Sopen04g027470,
Sopen04g027970, Sopen04g027980, Sopen04g028560, Sopen04g028790, Sopen04g029390, Sopen04g029970, Sopen04g030060, Sopen04g030400, Sopen04g030450, Sopen04g030820, Sopen04g031050, Sopen04g031520, Sopen04g031620, Sopen04g031700, Sopen04g031830, Sopen04g032070, Sopen04g032740, Sopen04g032780, Sopen04g032890, Sopen04g033020, Sopen04g033340, Sopen04g033510, Sopen04g033570, Sopen04g033720, Sopen04g033820,
Sopen04g034400, Sopen04g034450, Sopen04g034570, Sopen04g034760, Sopen04g034840, Sopen04g035090, Sopen04g035180, Sopen04g035370, Sopen04g035440, Sopen04g035650, Sopen04g035910, Sopen04g036080, Sopen04g036220, Sopen04g036230, Sopen05g001900, Sopen05g001990, Sopen05g002030, Sopen05g002120, Sopen05g002170, Sopen05g003110, Sopen05g003420, Sopen05g003430, Sopen05g003880, Sopen05g003990, Sopen05g004360,
Sopen05g004640, Sopen05g004870, Sopen05g004970, Sopen05g005420, Sopen05g005790, Sopen05g005960, Sopen05g006270, Sopen05g007180, Sopen05g007450, Sopen05g007560, Sopen05g008320, Sopen05g008380, Sopen05g008560, Sopen05g008670, Sopen05g008970, Sopen05g009170, Sopen05g009300, Sopen05g009350, Sopen05g009420, Sopen05g010570, Sopen05g010990, Sopen05g011210, Sopen05g011630, Sopen05g011940, Sopen05g011970,
Sopen05g012640, Sopen05g013010, Sopen05g013390, Sopen05g013400, Sopen05g013840, Sopen05g013860, Sopen05g014080, Sopen05g014430, Sopen05g014830, Sopen05g014870, Sopen05g014880, Sopen05g014910, Sopen05g015600, Sopen05g015730, Sopen05g016130, Sopen05g016310, Sopen05g016480, Sopen05g017620, Sopen05g018420, Sopen05g018430, Sopen05g018530, Sopen05g019030, Sopen05g020670, Sopen05g020700, Sopen05g021070,
Sopen05g021280, Sopen05g021410, Sopen05g021850, Sopen05g022120, Sopen05g022840, Sopen05g023360, Sopen05g023870, Sopen05g024000, Sopen05g024810, Sopen05g025080, Sopen05g025440, Sopen05g025500, Sopen05g025830, Sopen05g025970, Sopen05g026370, Sopen05g026630, Sopen05g026700, Sopen05g027400, Sopen05g027420, Sopen05g027430, Sopen05g027460, Sopen05g027850, Sopen05g027860, Sopen05g027920, Sopen05g028230,
Sopen05g028240, Sopen05g028620, Sopen05g028650, Sopen05g029070, Sopen05g029250, Sopen05g029820, Sopen05g030080, Sopen05g030430, Sopen05g030460, Sopen05g030520, Sopen05g030770, Sopen05g030820, Sopen05g030960, Sopen05g031010, Sopen05g031130, Sopen05g031160, Sopen05g031310, Sopen05g031470, Sopen05g031480, Sopen05g031570, Sopen05g031610, Sopen05g031670, Sopen05g032030, Sopen05g032420, Sopen05g032480,
Sopen05g032830, Sopen05g032840, Sopen05g033050, Sopen05g033200, Sopen05g034040, Sopen05g034120, Sopen05g034160, Sopen05g034190, Sopen05g034580, Sopen05g034860, Sopen06g001440, Sopen06g001550, Sopen06g001690, Sopen06g002180, Sopen06g002190, Sopen06g003270, Sopen06g003280, Sopen06g003290, Sopen06g003580, Sopen06g004260, Sopen06g004280, Sopen06g004400, Sopen06g004410, Sopen06g004600, Sopen06g004620,
Sopen06g004670, Sopen06g004690, Sopen06g004910, Sopen06g005440, Sopen06g006340, Sopen06g006700, Sopen06g006800, Sopen06g006940, Sopen06g006970, Sopen06g009130, Sopen06g009340, Sopen06g009540, Sopen06g009920, Sopen06g010000, Sopen06g010980, Sopen06g011130, Sopen06g011320, Sopen06g012520, Sopen06g012950, Sopen06g013250, Sopen06g014080, Sopen06g014700, Sopen06g014810, Sopen06g015130, Sopen06g015280,
Sopen06g015380, Sopen06g015490, Sopen06g015630, Sopen06g016450, Sopen06g016750, Sopen06g017220, Sopen06g018030, Sopen06g018560, Sopen06g018710, Sopen06g018780, Sopen06g018850, Sopen06g018910, Sopen06g018950, Sopen06g019160, Sopen06g019550, Sopen06g019660, Sopen06g019790, Sopen06g020200, Sopen06g020430, Sopen06g020450, Sopen06g020830, Sopen06g021310, Sopen06g022090, Sopen06g022130, Sopen06g022290,
Sopen06g022380, Sopen06g022500, Sopen06g022600, Sopen06g022840, Sopen06g023210, Sopen06g023240, Sopen06g023360, Sopen06g023620, Sopen06g023630, Sopen06g023640, Sopen06g023870, Sopen06g024230, Sopen06g024260, Sopen06g024270, Sopen06g024350, Sopen06g024440, Sopen06g024570, Sopen06g024670, Sopen06g024710, Sopen06g025040, Sopen06g025130, Sopen06g025200, Sopen06g025240, Sopen06g025410, Sopen06g025750,
Sopen06g026060, Sopen06g026100, Sopen06g026360, Sopen06g026450, Sopen06g026530, Sopen06g026650, Sopen06g026970, Sopen06g027050, Sopen06g027120, Sopen06g027180, Sopen06g027720, Sopen06g027770, Sopen06g027920, Sopen06g028210, Sopen06g028420, Sopen06g028550, Sopen06g029120, Sopen06g029170, Sopen06g029440, Sopen06g029570, Sopen06g029760, Sopen06g029900, Sopen06g030560, Sopen06g031090, Sopen06g031190,
Sopen06g031260, Sopen06g031280, Sopen06g031290, Sopen06g031660, Sopen06g031690, Sopen06g031730, Sopen06g031930, Sopen06g032050, Sopen06g032230, Sopen06g032350, Sopen06g032400, Sopen06g032540, Sopen06g032750, Sopen06g032800, Sopen06g033160, Sopen06g033180, Sopen06g033270, Sopen06g033330, Sopen06g033430, Sopen06g033550, Sopen06g033870, Sopen06g033930, Sopen06g034610, Sopen06g034670, Sopen06g034850,
Sopen06g035280, Sopen06g035510, Sopen07g001080, Sopen07g001090, Sopen07g001470, Sopen07g001600, Sopen07g001630, Sopen07g001810, Sopen07g002380, Sopen07g002630, Sopen07g002740, Sopen07g002780, Sopen07g002960, Sopen07g003180, Sopen07g003190, Sopen07g003540, Sopen07g003560, Sopen07g003650, Sopen07g003660, Sopen07g004330, Sopen07g004490, Sopen07g004500, Sopen07g004720, Sopen07g004740, Sopen07g004810,
Sopen07g005690, Sopen07g005730, Sopen07g005890, Sopen07g005910, Sopen07g005970, Sopen07g006300, Sopen07g006450, Sopen07g006460, Sopen07g006790, Sopen07g006850, Sopen07g007020, Sopen07g007160, Sopen07g007830, Sopen07g007980, Sopen07g008770, Sopen07g008860, Sopen07g009840, Sopen07g010160, Sopen07g010440, Sopen07g010810, Sopen07g011190, Sopen07g011270, Sopen07g013920, Sopen07g014520, Sopen07g016320,
Sopen07g017720, Sopen07g018920, Sopen07g020460, Sopen07g020480, Sopen07g020490, Sopen07g020780, Sopen07g021100, Sopen07g021790, Sopen07g021830, Sopen07g021900, Sopen07g022080, Sopen07g022100, Sopen07g022320, Sopen07g022840, Sopen07g023070, Sopen07g023120, Sopen07g023130, Sopen07g023190, Sopen07g023570, Sopen07g023690, Sopen07g024000, Sopen07g024210, Sopen07g024240, Sopen07g024250, Sopen07g024290,
Sopen07g024370, Sopen07g024850, Sopen07g025200, Sopen07g025350, Sopen07g025360, Sopen07g025390, Sopen07g025480, Sopen07g025550, Sopen07g025580, Sopen07g026090, Sopen07g026220, Sopen07g026530, Sopen07g026690, Sopen07g026720, Sopen07g026960, Sopen07g027650, Sopen07g027660, Sopen07g027720, Sopen07g028000, Sopen07g028230, Sopen07g028610, Sopen07g028630, Sopen07g028930, Sopen07g029210, Sopen07g029740,
Sopen07g029750, Sopen07g029760, Sopen07g030090, Sopen07g030100, Sopen07g030160, Sopen07g030520, Sopen07g030640, Sopen07g031160, Sopen07g031650, Sopen07g031710, Sopen07g031730, Sopen07g032000, Sopen07g032010, Sopen07g032410, Sopen07g033110, Sopen07g033660, Sopen07g033680, Sopen07g033800, Sopen07g034090, Sopen07g034600, Sopen07g034650, Sopen07g034660, Sopen08g001030, Sopen08g001690, Sopen08g002110,
Sopen08g002130, Sopen08g002550, Sopen08g002610, Sopen08g002700, Sopen08g002860, Sopen08g002900, Sopen08g003150, Sopen08g003220, Sopen08g003510, Sopen08g003700, Sopen08g003710, Sopen08g003810, Sopen08g003910, Sopen08g004030, Sopen08g004390, Sopen08g004770, Sopen08g005620, Sopen08g005840, Sopen08g005880, Sopen08g006330, Sopen08g006730, Sopen08g006810, Sopen08g006980, Sopen08g007330, Sopen08g008050,
Sopen08g008110, Sopen08g008120, Sopen08g008150, Sopen08g008240, Sopen08g009480, Sopen08g009710, Sopen08g010090, Sopen08g010280, Sopen08g010720, Sopen08g011400, Sopen08g012890, Sopen08g013100, Sopen08g014490, Sopen08g014970, Sopen08g015400, Sopen08g015840, Sopen08g016070, Sopen08g016430, Sopen08g017430, Sopen08g017440, Sopen08g017450, Sopen08g017640, Sopen08g017860, Sopen08g018050, Sopen08g018150,
Sopen08g018260, Sopen08g018480, Sopen08g018820, Sopen08g019020, Sopen08g019710, Sopen08g019860, Sopen08g020270, Sopen08g020730, Sopen08g021090, Sopen08g021280, Sopen08g021480, Sopen08g021600, Sopen08g021650, Sopen08g021830, Sopen08g022070, Sopen08g022290, Sopen08g022520, Sopen08g022530, Sopen08g022920, Sopen08g023990, Sopen08g024130, Sopen08g024180, Sopen08g024190, Sopen08g024240, Sopen08g024570,
Sopen08g024580, Sopen08g024730, Sopen08g024740, Sopen08g024750, Sopen08g024950, Sopen08g024980, Sopen08g025250, Sopen08g025280, Sopen08g025740, Sopen08g025940, Sopen08g026100, Sopen08g026190, Sopen08g026280, Sopen08g026570, Sopen08g026790, Sopen08g027010, Sopen08g027050, Sopen08g027430, Sopen08g027480, Sopen08g028400, Sopen08g028780, Sopen08g028860, Sopen08g029250, Sopen08g029280, Sopen08g029890,
Sopen08g029940, Sopen08g030010, Sopen08g030410, Sopen08g031210, Sopen08g031260, Sopen08g031300, Sopen08g031470, Sopen09g001100, Sopen09g001640, Sopen09g002080, Sopen09g002220, Sopen09g002500, Sopen09g002790, Sopen09g003040, Sopen09g003560, Sopen09g003580, Sopen09g004130, Sopen09g004160, Sopen09g004520, Sopen09g004560, Sopen09g004740, Sopen09g005080, Sopen09g005200, Sopen09g005270, Sopen09g005530,
Sopen09g005640, Sopen09g005840, Sopen09g005930, Sopen09g005990, Sopen09g006100, Sopen09g006820, Sopen09g006910, Sopen09g007070, Sopen09g007240, Sopen09g007310, Sopen09g007760, Sopen09g007930, Sopen09g008070, Sopen09g008470, Sopen09g008580, Sopen09g008650, Sopen09g009460, Sopen09g009770, Sopen09g010040, Sopen09g010510, Sopen09g010880, Sopen09g012030, Sopen09g012420, Sopen09g013020, Sopen09g013160,
Sopen09g013700, Sopen09g014290, Sopen09g014630, Sopen09g015070, Sopen09g016050, Sopen09g016860, Sopen09g018300, Sopen09g020110, Sopen09g020510, Sopen09g020800, Sopen09g021140, Sopen09g021150, Sopen09g021240, Sopen09g022800, Sopen09g022810, Sopen09g023150, Sopen09g023170, Sopen09g023710, Sopen09g023730, Sopen09g023780, Sopen09g024920, Sopen09g025550, Sopen09g026530, Sopen09g026900, Sopen09g027090,
Sopen09g027380, Sopen09g027450, Sopen09g027510, Sopen09g027590, Sopen09g027650, Sopen09g027950, Sopen09g028350, Sopen09g028710, Sopen09g029020, Sopen09g029200, Sopen09g029270, Sopen09g029320, Sopen09g029430, Sopen09g029530, Sopen09g029600, Sopen09g030030, Sopen09g030060, Sopen09g030210, Sopen09g030360, Sopen09g030630, Sopen09g030650, Sopen09g030670, Sopen09g030880, Sopen09g030890, Sopen09g030990,
Sopen09g031220, Sopen09g031530, Sopen09g032210, Sopen09g032590, Sopen09g032810, Sopen09g032880, Sopen09g032980, Sopen09g033320, Sopen09g034010, Sopen09g034210, Sopen09g034520, Sopen09g035000, Sopen09g035010, Sopen09g036070, Sopen09g036170, Sopen10g001100, Sopen10g001280, Sopen10g001460, Sopen10g001580, Sopen10g002430, Sopen10g002880, Sopen10g003520, Sopen10g003560, Sopen10g003580, Sopen10g003830,
Sopen10g004040, Sopen10g004060, Sopen10g004340, Sopen10g004600, Sopen10g004650, Sopen10g004700, Sopen10g004800, Sopen10g005030, Sopen10g005110, Sopen10g005460, Sopen10g005560, Sopen10g006010, Sopen10g006660, Sopen10g007100, Sopen10g007480, Sopen10g008410, Sopen10g009210, Sopen10g009850, Sopen10g009900, Sopen10g009910, Sopen10g010630, Sopen10g010980, Sopen10g011810, Sopen10g011830, Sopen10g011960,
Sopen10g013070, Sopen10g013090, Sopen10g015350, Sopen10g015430, Sopen10g015700, Sopen10g015710, Sopen10g016040, Sopen10g016510, Sopen10g017740, Sopen10g017800, Sopen10g017830, Sopen10g018560, Sopen10g018960, Sopen10g019080, Sopen10g019160, Sopen10g019180, Sopen10g019200, Sopen10g020090, Sopen10g020300, Sopen10g020310, Sopen10g020800, Sopen10g020970, Sopen10g021270, Sopen10g021380, Sopen10g022610,
Sopen10g023280, Sopen10g023490, Sopen10g023790, Sopen10g023800, Sopen10g024060, Sopen10g024120, Sopen10g024450, Sopen10g024650, Sopen10g024950, Sopen10g025530, Sopen10g026220, Sopen10g027070, Sopen10g027320, Sopen10g027330, Sopen10g027390, Sopen10g027420, Sopen10g027640, Sopen10g027960, Sopen10g028580, Sopen10g028720, Sopen10g028810, Sopen10g028820, Sopen10g029370, Sopen10g029390, Sopen10g029400,
Sopen10g030210, Sopen10g030670, Sopen10g031150, Sopen10g031680, Sopen10g032080, Sopen10g032610, Sopen10g033330, Sopen10g033390, Sopen10g033440, Sopen10g033520, Sopen10g033950, Sopen10g034040, Sopen10g034070, Sopen10g034090, Sopen10g034120, Sopen10g034370, Sopen10g034430, Sopen10g034590, Sopen10g034850, Sopen10g035040, Sopen10g035130, Sopen10g035170, Sopen10g035550, Sopen10g035670, Sopen10g035770,
Sopen11g001240, Sopen11g001290, Sopen11g001690, Sopen11g001920, Sopen11g002060, Sopen11g002390, Sopen11g002540, Sopen11g003240, Sopen11g003250, Sopen11g003530, Sopen11g003760, Sopen11g003770, Sopen11g003960, Sopen11g004560, Sopen11g004760, Sopen11g004930, Sopen11g005410, Sopen11g005420, Sopen11g005670, Sopen11g005730, Sopen11g006430, Sopen11g006730, Sopen11g006840, Sopen11g007060, Sopen11g007240,
Sopen11g007420, Sopen11g007570, Sopen11g007620, Sopen11g008160, Sopen11g008680, Sopen11g008780, Sopen11g008950, Sopen11g009420, Sopen11g009520, Sopen11g009680, Sopen11g010470, Sopen11g010510, Sopen11g011090, Sopen11g011640, Sopen11g011910, Sopen11g012220, Sopen11g012490, Sopen11g012730, Sopen11g013330, Sopen11g013380, Sopen11g014530, Sopen11g015360, Sopen11g015400, Sopen11g015440, Sopen11g015730,
Sopen11g016700, Sopen11g018870, Sopen11g019060, Sopen11g020320, Sopen11g020990, Sopen11g022000, Sopen11g022150, Sopen11g022170, Sopen11g023220, Sopen11g023380, Sopen11g023470, Sopen11g023990, Sopen11g024530, Sopen11g025250, Sopen11g025420, Sopen11g025500, Sopen11g025580, Sopen11g025620, Sopen11g025710, Sopen11g025800, Sopen11g025860, Sopen11g026070, Sopen11g026250, Sopen11g026390, Sopen11g026580,
Sopen11g026960, Sopen11g027440, Sopen11g028300, Sopen11g028320, Sopen11g028400, Sopen11g028430, Sopen11g028710, Sopen11g028940, Sopen11g028960, Sopen11g029300, Sopen11g029670, Sopen11g029800, Sopen11g029990, Sopen11g030510, Sopen11g030520, Sopen12g001120, Sopen12g001710, Sopen12g002060, Sopen12g002220, Sopen12g002650, Sopen12g002700, Sopen12g002710, Sopen12g002720, Sopen12g002740, Sopen12g003080,
Sopen12g003180, Sopen12g003410, Sopen12g003710, Sopen12g003770, Sopen12g003940, Sopen12g004580, Sopen12g004670, Sopen12g004720, Sopen12g004870, Sopen12g005010, Sopen12g005960, Sopen12g006060, Sopen12g006070, Sopen12g006120, Sopen12g006190, Sopen12g006920, Sopen12g007050, Sopen12g007130, Sopen12g007230, Sopen12g007620, Sopen12g007640, Sopen12g007680, Sopen12g007770, Sopen12g007860, Sopen12g008320,
Sopen12g009630, Sopen12g009740, Sopen12g011190, Sopen12g011220, Sopen12g012050, Sopen12g013610, Sopen12g013960, Sopen12g014050, Sopen12g014390, Sopen12g014610, Sopen12g014620, Sopen12g014740, Sopen12g015280, Sopen12g015730, Sopen12g016250, Sopen12g016680, Sopen12g019670, Sopen12g019680, Sopen12g020730, Sopen12g021050, Sopen12g021530, Sopen12g022330, Sopen12g022390, Sopen12g022410, Sopen12g022520,
Sopen12g022680, Sopen12g022870, Sopen12g022920, Sopen12g022990, Sopen12g023170, Sopen12g023400, Sopen12g023670, Sopen12g024550, Sopen12g024580, Sopen12g025020, Sopen12g025030, Sopen12g025210, Sopen12g025670, Sopen12g025890, Sopen12g025960, Sopen12g026150, Sopen12g026280, Sopen12g026530, Sopen12g026540, Sopen12g027240, Sopen12g027470, Sopen12g027790, Sopen12g028010, Sopen12g028490, Sopen12g028520,
Sopen12g029130, Sopen12g029250, Sopen12g029270, Sopen12g029310, Sopen12g029390, Sopen12g029490, Sopen12g030000, Sopen12g030100, Sopen12g030540, Sopen12g030550, Sopen12g031000, Sopen12g031100, Sopen12g031480, Sopen12g031490, Sopen12g031530, Sopen12g031920, Sopen12g032070, Sopen12g032080, Sopen12g032390, Sopen12g032710, Sopen12g033580, Sopen12g033600, Sopen12g033650, Sopen12g033670, Sopen12g033990,
Sopen12g034550, Sopen12g034670
